Fatty acid biosynthesis in Terribacillus aidingensis

Class: Lipid metabolism. Proteins placed by automatic annotation (unreviewed entries).

Member: beta-ketoacyl-[acyl-carrier-protein] synthase III (EC 2.3.1.180); branched-chain beta-ketoacyl-[acyl-carrier-protein] synthase (EC 2.3.1.300). Genes: fabH (SAMN05421503_1013, A0A285N877)
  malonyl-[ACP] + acetyl-CoA + H(+) = 3-oxobutanoyl-[ACP] + CO2 + CoA [RHEA:12080]
  2-methylpropanoyl-CoA + malonyl-[ACP] + H(+) = 4-methyl-3-oxopentanoyl-[ACP] + CO2 + CoA [RHEA:42268]
  butanoyl-CoA + malonyl-[ACP] + H(+) = 3-oxohexanoyl-[ACP] + CO2 + CoA [RHEA:42248]
  3-methylbutanoyl-CoA + malonyl-[ACP] + H(+) = 5-methyl-3-oxohexanoyl-[ACP] + CO2 + CoA [RHEA:42272]
  hexanoyl-CoA + malonyl-[ACP] + H(+) = 3-oxooctanoyl-[ACP] + CO2 + CoA [RHEA:42256]
  propanoyl-CoA + malonyl-[ACP] + H(+) = 3-oxopentanoyl-[ACP] + CO2 + CoA [RHEA:42244]
  (2S)-2-methylbutanoyl-CoA + malonyl-[ACP] + H(+) = (4S)-4-methyl-3-oxohexanoyl-[ACP] + CO2 + CoA [RHEA:42276]
  pentanoyl-CoA + malonyl-[ACP] + H(+) = 3-oxoheptanoyl-[ACP] + CO2 + CoA [RHEA:42252]
  heptanoyl-CoA + malonyl-[ACP] + H(+) = 3-oxononanoyl-[ACP] + CO2 + CoA [RHEA:42260]
Member: 3-oxoacyl-[acyl-carrier-protein] reductase (EC 1.1.1.100). Genes: SAMN05421503_1257 (A0A285NKP4)
  a (3R)-hydroxyacyl-[ACP] + NADP(+) = a 3-oxoacyl-[ACP] + NADPH + H(+) [RHEA:17397]
Member: beta-ketoacyl-[acyl-carrier-protein] synthase I (EC 2.3.1.41); beta-ketoacyl-[acyl-carrier-protein] synthase II (EC 2.3.1.179). Genes: SAMN05421503_2143 (A0A285NQL4), SAMN05421503_2324 (A0A285NXU2)
  a fatty acyl-[ACP] + malonyl-[ACP] + H(+) = a 3-oxoacyl-[ACP] + holo-[ACP] + CO2 [RHEA:22836]
  (9Z)-hexadecenoyl-[ACP] + malonyl-[ACP] + H(+) = 3-oxo-(11Z)-octadecenoyl-[ACP] + holo-[ACP] + CO2 [RHEA:55040]
Other members. Genes: acpP (SAMN05421503_1258, A0A285NJA2), SAMN05421503_1834 (A0A285NSA0)
